CDP-diacylglycerol biosynthesis in Spermophilus dauricus

Class: Phospholipid metabolism. Proteins placed by automatic annotation (unreviewed entries).

Sub-pathway: CDP-diacylglycerol from sn-glycerol 3-phosphate
Step 1 of 3: glycerol-3-phosphate 1-O-acyltransferase (EC 2.3.1.15). Genes: ENSSDAG00000023165.1 (A0A8C9QIK1)
  sn-glycerol 3-phosphate + an acyl-CoA = a 1-acyl-sn-glycero-3-phosphate + CoA [RHEA:15325]
  sn-glycerol 3-phosphate + hexadecanoyl-CoA = 1-hexadecanoyl-sn-glycero-3-phosphate + CoA [RHEA:35723]
  sn-glycerol 3-phosphate + (9Z)-octadecenoyl-CoA = 1-(9Z-octadecenoyl)-sn-glycero-3-phosphate + CoA [RHEA:37199]
  (9Z,12Z)-octadecadienoyl-CoA + sn-glycerol 3-phosphate = 1-(9Z,12Z)-octadecadienoyl-sn-glycero-3-phosphate + CoA [RHEA:37203]
  dodecanoyl-CoA + sn-glycerol 3-phosphate = 1-dodecanoyl-sn-glycerol 3-phosphate + CoA [RHEA:35727]
  sn-glycerol 3-phosphate + octadecanoyl-CoA = 1-octadecanoyl-sn-glycero-3-phosphate + CoA [RHEA:37195]
  1-acyl-sn-glycero-3-phospho-(1'-sn-glycerol) + an acyl-CoA = a 1,2-diacyl-sn-glycero-3-phospho-(1'-sn-glycerol) + CoA [RHEA:33203]
Step 3 of 3: phosphatidate cytidylyltransferase (EC 2.7.7.41). Genes: ENSSDAG00000024048.1 (A0A8C9QL72)
  a 1,2-diacyl-sn-glycero-3-phosphate + CTP + H(+) = a CDP-1,2-diacyl-sn-glycerol + diphosphate [RHEA:16229]
Step 3 of 3: phosphatidate cytidylyltransferase (EC 2.7.7.41). Genes: ENSSDAG00000001682.1 (A0A8C9UJW9)
  a 1,2-diacyl-sn-glycero-3-phosphate + CTP + H(+) = a CDP-1,2-diacyl-sn-glycerol + diphosphate [RHEA:16229]
  1-hexadecanoyl-2-(5Z,8Z,11Z,14Z-eicosatetraenoyl)-sn-glycero-3-phosphate + CTP + H(+) = 1-hexadecanoyl-2-(5Z,8Z,11Z,14Z-eicosatetraenoyl)-sn-glycero-3-cytidine-5'-diphosphate + diphosphate [RHEA:45652]
  1,2-di-(9Z-octadecenoyl)-sn-glycero-3-phosphate + CTP + H(+) = 1,2-di-(9Z-octadecenoyl)-sn-glycero-3-cytidine-5'-diphosphate + diphosphate [RHEA:45676]
  1-octadecanoyl-2-(5Z,8Z,11Z,14Z-eicosatetraenoyl)-sn-glycero-3-phosphate + CTP + H(+) = 1-octadecanoyl-2-(5Z,8Z,11Z,14Z-eicosatetraenoyl)-sn-glycero-3-cytidine-5'-diphosphate + diphosphate [RHEA:45648]
  1-octadecanoyl-2-(4Z,7Z,10Z,13Z,16Z,19Z-docosahexaenoyl)-sn-glycero-3-phosphate + CTP + H(+) = 1-octadecanoyl-2-(4Z,7Z,10Z,13Z,16Z,19Z-docosahexaenoyl)-sn-glycero-3-cytidine-5'-diphosphate + diphosphate [RHEA:45668]
  1,2-di-(9Z,12Z-octadecadienoyl)-sn-glycero-3-phosphate + CTP + H(+) = 1,2-di-(9Z,12Z-octadecadienoyl)-sn-glycero-3-cytidine-5'-diphosphate + diphosphate [RHEA:45672]
  1,2-di-(5Z,8Z,11Z,14Z)-eicosatetraenoyl-sn-glycero-3-phosphate + CTP + H(+) = 1,2-di-(5Z,8Z,11Z,14Z-eicosatetraenoyl)-sn-glycero-3-cytidine-5'-diphosphate + diphosphate [RHEA:45656]
  1-octadecanoyl-2-(9Z-octadecenoyl)-sn-glycero-3-phosphate + CTP + H(+) = 1-octadecanoyl-2-(9Z-octadecenoyl)-sn-glycero-3-cytidine-5'-diphosphate + diphosphate [RHEA:45664]
  1-octadecanoyl-2-(9Z,12Z-octadecadienoyl)-sn-glycero-3-phosphate + CTP + H(+) = 1-octadecanoyl-2-(9Z,12Z-octadecadienoyl)-sn-glycero-3-cytidine-5'-diphosphate + diphosphate [RHEA:45660]
Step 3 of 3: phosphatidate cytidylyltransferase (EC 2.7.7.41). Genes: ENSSDAG00000004942.1 (A0A8C9PAJ7)
  a 1,2-diacyl-sn-glycero-3-phosphate + CTP + H(+) = a CDP-1,2-diacyl-sn-glycerol + diphosphate [RHEA:16229]
  1-octadecanoyl-2-(9Z-octadecenoyl)-sn-glycero-3-phosphate + CTP + H(+) = 1-octadecanoyl-2-(9Z-octadecenoyl)-sn-glycero-3-cytidine-5'-diphosphate + diphosphate [RHEA:45664]
  1,2-di-(9Z,12Z-octadecadienoyl)-sn-glycero-3-phosphate + CTP + H(+) = 1,2-di-(9Z,12Z-octadecadienoyl)-sn-glycero-3-cytidine-5'-diphosphate + diphosphate [RHEA:45672]
  1-octadecanoyl-2-(9Z,12Z-octadecadienoyl)-sn-glycero-3-phosphate + CTP + H(+) = 1-octadecanoyl-2-(9Z,12Z-octadecadienoyl)-sn-glycero-3-cytidine-5'-diphosphate + diphosphate [RHEA:45660]
  1-octadecanoyl-2-(4Z,7Z,10Z,13Z,16Z,19Z-docosahexaenoyl)-sn-glycero-3-phosphate + CTP + H(+) = 1-octadecanoyl-2-(4Z,7Z,10Z,13Z,16Z,19Z-docosahexaenoyl)-sn-glycero-3-cytidine-5'-diphosphate + diphosphate [RHEA:45668]
  1-hexadecanoyl-2-(5Z,8Z,11Z,14Z-eicosatetraenoyl)-sn-glycero-3-phosphate + CTP + H(+) = 1-hexadecanoyl-2-(5Z,8Z,11Z,14Z-eicosatetraenoyl)-sn-glycero-3-cytidine-5'-diphosphate + diphosphate [RHEA:45652]
  1-octadecanoyl-2-(5Z,8Z,11Z,14Z-eicosatetraenoyl)-sn-glycero-3-phosphate + CTP + H(+) = 1-octadecanoyl-2-(5Z,8Z,11Z,14Z-eicosatetraenoyl)-sn-glycero-3-cytidine-5'-diphosphate + diphosphate [RHEA:45648]
  1,2-di-(9Z-octadecenoyl)-sn-glycero-3-phosphate + CTP + H(+) = 1,2-di-(9Z-octadecenoyl)-sn-glycero-3-cytidine-5'-diphosphate + diphosphate [RHEA:45676]
  1,2-di-(5Z,8Z,11Z,14Z)-eicosatetraenoyl-sn-glycero-3-phosphate + CTP + H(+) = 1,2-di-(5Z,8Z,11Z,14Z-eicosatetraenoyl)-sn-glycero-3-cytidine-5'-diphosphate + diphosphate [RHEA:45656]
Step 3 of 3: phosphatidate cytidylyltransferase (EC 2.7.7.41). Genes: ENSSDAG00000001682.1 (A0A8C9P1A4)
  a 1,2-diacyl-sn-glycero-3-phosphate + CTP + H(+) = a CDP-1,2-diacyl-sn-glycerol + diphosphate [RHEA:16229]
  1,2-di-(9Z-octadecenoyl)-sn-glycero-3-phosphate + CTP + H(+) = 1,2-di-(9Z-octadecenoyl)-sn-glycero-3-cytidine-5'-diphosphate + diphosphate [RHEA:45676]
  1-hexadecanoyl-2-(5Z,8Z,11Z,14Z-eicosatetraenoyl)-sn-glycero-3-phosphate + CTP + H(+) = 1-hexadecanoyl-2-(5Z,8Z,11Z,14Z-eicosatetraenoyl)-sn-glycero-3-cytidine-5'-diphosphate + diphosphate [RHEA:45652]
  1-octadecanoyl-2-(4Z,7Z,10Z,13Z,16Z,19Z-docosahexaenoyl)-sn-glycero-3-phosphate + CTP + H(+) = 1-octadecanoyl-2-(4Z,7Z,10Z,13Z,16Z,19Z-docosahexaenoyl)-sn-glycero-3-cytidine-5'-diphosphate + diphosphate [RHEA:45668]
  1-octadecanoyl-2-(5Z,8Z,11Z,14Z-eicosatetraenoyl)-sn-glycero-3-phosphate + CTP + H(+) = 1-octadecanoyl-2-(5Z,8Z,11Z,14Z-eicosatetraenoyl)-sn-glycero-3-cytidine-5'-diphosphate + diphosphate [RHEA:45648]
  1-octadecanoyl-2-(9Z-octadecenoyl)-sn-glycero-3-phosphate + CTP + H(+) = 1-octadecanoyl-2-(9Z-octadecenoyl)-sn-glycero-3-cytidine-5'-diphosphate + diphosphate [RHEA:45664]
  1,2-di-(9Z,12Z-octadecadienoyl)-sn-glycero-3-phosphate + CTP + H(+) = 1,2-di-(9Z,12Z-octadecadienoyl)-sn-glycero-3-cytidine-5'-diphosphate + diphosphate [RHEA:45672]
  1-octadecanoyl-2-(9Z,12Z-octadecadienoyl)-sn-glycero-3-phosphate + CTP + H(+) = 1-octadecanoyl-2-(9Z,12Z-octadecadienoyl)-sn-glycero-3-cytidine-5'-diphosphate + diphosphate [RHEA:45660]
  1,2-di-(5Z,8Z,11Z,14Z)-eicosatetraenoyl-sn-glycero-3-phosphate + CTP + H(+) = 1,2-di-(5Z,8Z,11Z,14Z-eicosatetraenoyl)-sn-glycero-3-cytidine-5'-diphosphate + diphosphate [RHEA:45656]
